# RNA processing > pre-mRNA splicing > U2-type-intron-specific major spliceosome > U2 small nuclear ribonucleoprotein particle (snRNP) > splicing factor 3A complex > component SF3A3

Organism: Brassica oleracea
Source: MapMan bin assignment (PLAZA 5.0)

Genes assigned to this bin (2):
- BolC2t06227H
- BolC3t12849H

Identifier: 16.2.1.2.3.3
Parent bin: RNA processing > pre-mRNA splicing > U2-type-intron-specific major spliceosome > U2 small nuclear ribonucleoprotein particle (snRNP) > splicing factor 3A complex
